Primary bile acid biosynthesis in unclassified Muribaculaceae (metagenomic species pangenome msp_0511)
Subsystem of Gut microbiome atlas model msp_0511, a genome-scale metabolic model of unclassified Muribaculaceae (metagenomic species pangenome msp_0511). It holds 4 reactions.
The model file names no subsystems; reactions are grouped by the subsystem or pathway that their identifiers have in BiGG, VMH, KEGG or MetaCyc, so a group may be only a fragment of its pathway.

1. Taurocholate amidohydrolase, EC 3.5.1.24
   H2O + Taurocholate <-> Taurine + Cholate  (cytosol)

2. chenodeoxycholoyltaurine amidohydrolase, EC 3.5.1.24, 3.5.1.74
   H2O + Taurochenodeoxycholate <-> Taurine + Chenodiol  (cytosol)

3. Glycochenodeoxycholate amidohydrolase, EC 3.5.1.24
   H2O + Glycochenodeoxycholate <-> Glycine + Chenodiol  (cytosol)

4. Glycocholate amidohydrolase, EC 3.5.1.24
   H2O + Glycocholate <-> Glycine + Cholate  (cytosol)